Galactose metabolism in Tianweitania populi

Class: Carbohydrate metabolism. Proteins placed by automatic annotation (unreviewed entries).

Member: UDP-glucose 4-epimerase (EC 5.1.3.2). Genes: GCM10016234_20140 (A0A8J3DPF9)
  UDP-alpha-D-glucose = UDP-alpha-D-galactose [RHEA:22168]
